Pathway: Wnt signaling, non-canonical pathway
Species: Heterocephalus glaber
Database: Rat Genome Database Pathway Ontology annotations
Description: The non-canonical Wnt signaling pathway groups the various Wnt signaling routes that are beta-catenin-independent.
Identifier: PW:0000597
Parent terms: is a Wnt signaling pathway
Child terms with annotated genes: the Wnt/calcium signaling pathway (1); Wnt signaling, the planar cell polarity pathway (13)
Evidence codes: ISO sequence orthology

Genes annotated directly (2):
- Tmem67 (transmembrane protein 67): ISO PMID:26035863
- Wnt7a (Wnt family member 7A): ISO PMID:18567805

Genes annotated directly: ISO from PID (32):
- Arrb2 (arrestin beta 2)
- Camk2a (calcium/calmodulin dependent protein kinase II alpha)
- Cdc42 (cell division cycle 42)
- Chd7 (chromodomain helicase DNA binding protein 7)
- Csnk1a1 (casein kinase 1 alpha 1)
- Cthrc1 (collagen triple helix repeat containing 1)
- Daam1 (dishevelled associated activator of morphogenesis 1)
- Dvl1 (dishevelled segment polarity protein 1)
- Dvl2 (dishevelled segment polarity protein 2)
- Dvl3 (dishevelled segment polarity protein 3)
- Flna (filamin A)
- Fzd2 (frizzled class receptor 2)
- Fzd5 (frizzled class receptor 5)
- Fzd6 (frizzled class receptor 6)
- Fzd7 (frizzled class receptor 7)
- Map3k7 (mitogen-activated protein kinase kinase kinase 7)
- Mapk10 (mitogen-activated protein kinase 10)
- Mapk8 (mitogen-activated protein kinase 8)
- Mapk9 (mitogen-activated protein kinase 9)
- Nfatc2 (nuclear factor of activated T cells 2)
- Nlk (nemo like kinase)
- Pparg (peroxisome proliferator activated receptor gamma)
- Prkcz (protein kinase C zeta)
- Rac1 (Rac family small GTPase 1)
- Rhoa (ras homolog family member A)
- Rock1 (Rho associated coiled-coil containing protein kinase 1)
- Ror2 (ROR family WNT receptor 2)
- Setdb1 (SET domain bifurcated histone lysine methyltransferase 1)
- Tab1 (TGF-beta activated kinase 1 (MAP3K7) binding protein 1)
- Tab2 (TGF-beta activated kinase 1 (MAP3K7) binding protein 2)
- Wnt5a (Wnt family member 5A)
- Yes1 (YES proto-oncogene 1, Src family tyrosine kinase)

Further genes annotated to more specific terms (8):
Wnt7b, Vangl2, Celsr1, Wnt11, Fzd3, Scrib, Ptk7, Prickle1
